Xylan degradation in Rhizopogon vesiculosus

Class: Glycan degradation. Proteins placed by automatic annotation (unreviewed entries).

Other members. Genes: AZE42_10045 (A0A1J8QGM5)
